A KEGG organism pathway
Organism: Candidatus Ruthia magnifica (Calyptogena magnifica) (Prokaryotes > Bacteria > other Gammaproteobacteria > Ruthturnera)
Derived from the reference map by orthology, which does not show that the pathway is active here.

Reaction sequence 1 (genes listed for only part of it)
Step 1: beta-D-Glucose 6-phosphate => D-Glucono-1,5-lactone 6-phosphate. Reaction R02736 or R10907. No gene is listed for this step.
Step 2: D-Glucono-1,5-lactone 6-phosphate => 6-Phospho-D-gluconate. Reaction R02035. No gene is listed for this step.
Step 3: 6-Phospho-D-gluconate => D-Ribulose 5-phosphate. Reaction R01528 or R10221. No gene is listed for this step.
Step 4: D-Ribulose 5-phosphate <=> D-Xylulose 5-phosphate (R01529, EC 5.1.3.1). Catalysed by ribulose-phosphate 3-epimerase: Rmag_1071.
Step 5: From the product of step 3: D-Ribulose 5-phosphate <=> D-Ribose 5-phosphate. D-Ribose 5-phosphate <=> D-Ribulose 5-phosphate (R01056, EC 5.3.1.6). Catalysed by ribose 5-phosphate isomerase A: Rmag_0227.
Step 6: D-Ribose 5-phosphate + D-Xylulose 5-phosphate <=> Sedoheptulose 7-phosphate + D-Glyceraldehyde 3-phosphate. Sedoheptulose 7-phosphate + D-Glyceraldehyde 3-phosphate <=> D-Ribose 5-phosphate + D-Xylulose 5-phosphate (R01641, EC 2.2.1.1). Catalysed by transketolase: Rmag_0062.
Step 7: Sedoheptulose 7-phosphate + D-Glyceraldehyde 3-phosphate <=> D-Erythrose 4-phosphate + D-Fructose 6-phosphate. Reaction R08575. No gene is listed for this step.
Step 8: D-Erythrose 4-phosphate + D-Xylulose 5-phosphate <=> D-Fructose 6-phosphate + D-Glyceraldehyde 3-phosphate. D-Fructose 6-phosphate + D-Glyceraldehyde 3-phosphate <=> D-Erythrose 4-phosphate + D-Xylulose 5-phosphate (R01067, EC 2.2.1.1). Catalysed by transketolase: Rmag_0062.
Step 9: D-Fructose 6-phosphate <=> alpha-D-Glucose 6-phosphate. alpha-D-Glucose 6-phosphate <=> D-Fructose 6-phosphate (R13199, EC 5.3.1.9). Catalysed by glucose-6-phosphate isomerase: Rmag_0884.
Step 10: alpha-D-Glucose 6-phosphate <=> beta-D-Glucose 6-phosphate (R02739, EC 5.3.1.9). Catalysed by glucose-6-phosphate isomerase: Rmag_0884.

Reaction sequence 2 (genes listed for only part of it)
Step 1: D-Ribulose 5-phosphate + Formaldehyde <=> D-arabino-Hex-3-ulose 6-phosphate. Reaction R05338. No gene is listed for this step.
Step 2: D-arabino-Hex-3-ulose 6-phosphate <=> D-Fructose 6-phosphate. Reaction R05339. No gene is listed for this step.
Step 3: D-Fructose 6-phosphate => D-Fructose 1,6-bisphosphate. ATP + D-Fructose 6-phosphate <=> ADP + D-Fructose 1,6-bisphosphate (R00756, EC 2.7.1.11). Catalysed by ATP-dependent phosphofructokinase / diphosphate-dependent phosphofructokinase: Rmag_0094.
Step 4: D-Fructose 1,6-bisphosphate <=> D-Glyceraldehyde 3-phosphate. D-Fructose 1,6-bisphosphate <=> Glycerone phosphate + D-Glyceraldehyde 3-phosphate (R01068, EC 4.1.2.13). Catalysed by fructose-bisphosphate aldolase, class II: Rmag_0067.

Further reactions
D-Ribose 5-phosphate <=> 5-Phospho-alpha-D-ribose 1-diphosphate. ATP + D-Ribose 5-phosphate <=> AMP + 5-Phospho-alpha-D-ribose 1-diphosphate (R01049, EC 2.7.6.1). Catalysed by ribose-phosphate pyrophosphokinase: Rmag_0109.
D-Fructose 6-phosphate <=> D-Fructose 1,6-bisphosphate. Diphosphate + D-Fructose 6-phosphate <=> Orthophosphate + D-Fructose 1,6-bisphosphate (R00764, EC 2.7.1.90). Catalysed by ATP-dependent phosphofructokinase / diphosphate-dependent phosphofructokinase: Rmag_0094.
alpha-D-Glucose 6-phosphate <=> beta-D-Fructose 6-phosphate (R02740, EC 5.3.1.9). Catalysed by glucose-6-phosphate isomerase: Rmag_0884.
alpha-D-Ribose 1-phosphate <=> D-Ribose 5-phosphate (R01057, EC 5.4.2.2). Catalysed by phosphomannomutase / phosphoglucomutase: Rmag_0456.

This pathway is Pentose phosphate pathway - Candidatus Ruthia magnifica (Calyptogena magnifica).
KEGG pathway rma00030
Class: Metabolism > Carbohydrate metabolism

Modules complete in this genome
PRPP biosynthesis, ribose-5P => PRPP (M00005)
